EMBL GEMs Oceanobacillus senegalensis Marseille P3587: Phosphate and sulfur
Organism: Oceanobacillus senegalensis Marseille P3587
8 reactions and 3 genes.
The model file names no subsystems; reactions are grouped by the subsystem or pathway that their identifiers have in BiGG, VMH, KEGG or MetaCyc, so a group may be only a fragment of its pathway.

1. FMN dependent monooxygenase  ethanesulfonate
   O2 + Ethanesulfonate + Flavin mononucleotide reduced → Acetaldehyde + FMN + H+ + H2O + Sulfite  (cytosol)
   Genes: WP_085991030.1

2. Sulfite reductase  NADPH2, EC 1.8.1.2
   4 H+ + 3 NADPH + Sulfite → 3 H2O + Hydrogen sulfide + 3 NADP+  (cytosol)
   Genes: WP_085993114.1 or WP_085993115.1

3. FmnRD dependent monooxygenase  methanesulfonate
   Methanesulfonate + O2 + Flavin mononucleotide reduced → Formaldehyde + FMN + H+ + H2O + Sulfite  (cytosol)
   Genes: WP_085991030.1

4. FMN dependent monooxygenase  butanesulfonate
   O2 + Butanesulfonate + Flavin mononucleotide reduced → Butanal + FMN + H+ + H2O + Sulfite  (cytosol)
   Genes: WP_085991030.1

5. FMN dependent monooxygenase  hexanesulfonate
   O2 + Flavin mononucleotide reduced + Hexanesulfonate → FMN + H+ + H2O + Sulfite + Hexanal  (cytosol)
   Genes: WP_085991030.1

6. FMN dependent monooxygenase  taurine
   O2 + Taurine + Flavin mononucleotide reduced → FMN + H+ + H2O + Sulfite + Aminoacetaldehyde  (cytosol)
   Genes: WP_085991030.1

7. FMN dependent monooxygenase  sulfoacetate
   O2 + Flavin mononucleotide reduced + Sulfoacetate → FMN + Glyoxylate + H+ + H2O + Sulfite  (cytosol)
   Genes: WP_085991030.1

8. FMN dependent monooxygenase  isethionate
   O2 + Flavin mononucleotide reduced + Isethionate → FMN + Glycolaldehyde + H+ + H2O + Sulfite  (cytosol)
   Genes: WP_085991030.1

Genes: WP_085991030.1, WP_085993114.1, WP_085993115.1